Tetrahydrofolate biosynthesis in Brassica rapa

Class: Cofactor biosynthesis. Proteins placed by automatic annotation (unreviewed entries).

Sub-pathway: 2-amino-4-hydroxy-6-hydroxymethyl-7,8-dihydropteridine diphosphate from 7,8-dihydroneopterin triphosphate
Step 3 of 4: dihydroneopterin aldolase (EC 4.1.2.25). Genes: Bra034813 (M4F167), Bra034814 (M4F168), Bra038678 (A0A398ASX4), BRAPAZ1V2_A05P43680.2 (A0A3P5ZF38)
  7,8-dihydroneopterin = 6-hydroxymethyl-7,8-dihydropterin + glycolaldehyde [RHEA:10540]

Sub-pathway: 4-aminobenzoate from chorismate
Step 1 of 2: aminodeoxychorismate synthase (EC 2.6.1.85). Genes: Bra011921 (M4D613), Bra035662 (M4F3L2), BRAPAZ1V2_A04P23320.2 (A0A3P6CF22), BRAPAZ1V2_A07P21180.2 (A0A8D9HN48)
  chorismate + L-glutamine = 4-amino-4-deoxychorismate + L-glutamate [RHEA:11672]

Sub-pathway: 7,8-dihydrofolate from 2-amino-4-hydroxy-6-hydroxymethyl-7,8-dihydropteridine diphosphate and 4-aminobenzoate
Step 1 of 2: dihydropteroate synthase (EC 2.5.1.15); 2-amino-4-hydroxy-6-hydroxymethyldihydropteridine diphosphokinase (EC 2.7.6.3). Genes: Bra011157 (M4D3V3), BRAPAZ1V2_A01P08010.2 (A0A3P5Z2K8)
  (7,8-dihydropterin-6-yl)methyl diphosphate + 4-aminobenzoate = 7,8-dihydropteroate + diphosphate [RHEA:19949]
  6-hydroxymethyl-7,8-dihydropterin + ATP = (7,8-dihydropterin-6-yl)methyl diphosphate + AMP + H(+) [RHEA:11412]

Sub-pathway: 5,6,7,8-tetrahydrofolate from 7,8-dihydrofolate
Step 1 of 1: dihydrofolate reductase (EC 1.5.1.3); thymidylate synthase (EC 2.1.1.45). Genes: Bra011543 (M4D4Y6), Bra013079 (M4D9B9), Bra017662 (M4DMC9), BRAPAZ1V2_A01P04000.2 (A0A3P5Z1D3), BRAPAZ1V2_A03P64640.2 (A0A3P6AA04), BRAPAZ1V2_A03P46270.2 (A0A8D9GMR3)
  (6S)-5,6,7,8-tetrahydrofolate + NADP(+) = 7,8-dihydrofolate + NADPH + H(+) [RHEA:15009]
  dUMP + (6R)-5,10-methylene-5,6,7,8-tetrahydrofolate = 7,8-dihydrofolate + dTMP [RHEA:12104]

Not placed at a step:
Other members. Genes: Bra000581 (M4C8Q3), BRAPAZ1V2_A03P27480.2 (A0A3P6A6T2), BRAPAZ1V2_A01P45530.2 (A0A8D9H150), BRAPAZ1V2_A05P43670.2 (A0ACM8RCN9)
